Glycerolipid metabolism in Haemonchus contortus
Subsystem of Haecon_GEMv0.1 (haecon-GEM), a genome-scale metabolic model of Haemonchus contortus. It holds 70 reactions and 19 genes.

reaction | equation | compartment | EC | gene rule | PMID
glycerol:NADP+ oxidoreductase | glyceraldehyde + H+ + NADPH ⇌ glycerol + NADP+ | cytosol | 1.1.1.1, 1.1.1.2, 1.1.1.21, 1.1.1.72 | V3C99_003685 or V3C99_015227 or V3C99_015533 | 11716357, 6753936, 6815419, 8916913, 9693960
D-Glyceraldehyde:NAD+ oxidoreductase | glyceraldehyde + H2O + NAD+ → glycerate + 2 H+ + NADH | cytosol | 1.2.1.3 | V3C99_001141 or V3C99_001712 or V3C99_013685 or V3C99_016653 | 12705826, 170276, 6189823, 6285247, 8155713
glycerol:NADP+ oxidoreductase | glycerol + NADP+ → glyceraldehyde + H+ + NADPH | mitochondria | 1.1.1.1, 1.1.1.2, 1.1.1.21, 1.1.1.72 | V3C99_003685 or V3C99_015227 or V3C99_015533 | 11716357, 6753936, 6815419, 8916913, 9693960
D-Glyceraldehyde:NAD+ oxidoreductase | glyceraldehyde + H2O + NAD+ → glycerate + 2 H+ + NADH | mitochondria | 1.2.1.3 | V3C99_001141 or V3C99_001712 or V3C99_013685 or V3C99_016653 | 12705826, 170276, 6189823, 6285247, 8155713
phosphatidylcholine 2-acylhydrolase | H2O + PC-LD pool → 2-lysolecithin pool + H+ + fatty acid pool | endoplasmic reticulum | 3.1.1.4 | V3C99_013268 or V3C99_018498 | 11275266, 14744027, 7356635
MAR00486 | lauroyl-CoA + sn-glycerol-3-phosphate → 1-acylglycerol-3P-laur + CoA | cytosol | 2.3.1.15 | V3C99_017416 | 12573444, 17170135, 17389595
MAR00487 | sn-glycerol-3-phosphate + tridecanoyl-CoA → 1-acylglycerol-3P-tridec + CoA | cytosol | 2.3.1.15 | V3C99_017416 | 12573444, 17170135, 17389595
MAR00488 | myristoyl-CoA + sn-glycerol-3-phosphate → 1-acylglycerol-3P-myrist + CoA | cytosol | 2.3.1.15 | V3C99_017416 | 12573444, 17170135, 17389595
MAR00489 | (9E)-tetradecenoyl-CoA + sn-glycerol-3-phosphate → 1-acylglycerol-3P-9-tetrade + CoA | cytosol | 2.3.1.15 | V3C99_017416 | 12573444, 17170135, 17389595
MAR00490 | (7Z)-tetradecenoyl-CoA + sn-glycerol-3-phosphate → 1-acylglycerol-3P-7-tetrade + CoA | cytosol | 2.3.1.15 | V3C99_017416 | 12573444, 17170135, 17389595
MAR00491 | 5-tetradecenoyl-CoA + sn-glycerol-3-phosphate → 1-acylglycerol-3P-5-tetrade + CoA | cytosol | 2.3.1.15 | V3C99_017416 | 12573444, 17170135, 17389595
MAR00492 | pentadecanoyl-CoA + sn-glycerol-3-phosphate → 1-acylglycerol-3P-pentade + CoA | cytosol | 2.3.1.15 | V3C99_017416 | 12573444, 17170135, 17389595
MAR00493 | palmitoyl-CoA + sn-glycerol-3-phosphate → 1-acylglycerol-3P-palm + CoA | cytosol | 2.3.1.15 | V3C99_017416 | 12573444, 17170135, 17389595
MAR00494 | palmitoleoyl-CoA + sn-glycerol-3-phosphate → 1-acylglycerol-3P-palmn + CoA | cytosol | 2.3.1.15 | V3C99_017416 | 12573444, 17170135, 17389595
MAR00495 | 7-hexadecenoyl-CoA + sn-glycerol-3-phosphate → 1-acylglycerol-3P-7-hexade + CoA | cytosol | 2.3.1.15 | V3C99_017416 | 12573444, 17170135, 17389595
MAR00496 | heptadecanoyl-CoA + sn-glycerol-3-phosphate → 1-acylglycerol-3P-heptade + CoA | cytosol | 2.3.1.15 | V3C99_017416 | 12573444, 17170135, 17389595
MAR00497 | (10Z)-heptadecenoyl-CoA + sn-glycerol-3-phosphate → 1-acylglycerol-3P-10-heptade + CoA | cytosol | 2.3.1.15 | V3C99_017416 | 12573444, 17170135, 17389595
MAR00498 | 9-heptadecenoyl-CoA + sn-glycerol-3-phosphate → 1-acylglycerol-3P-9-heptade + CoA | cytosol | 2.3.1.15 | V3C99_017416 | 12573444, 17170135, 17389595
MAR00499 | sn-glycerol-3-phosphate + stearoyl-CoA → 1-acylglycerol-3P-stea + CoA | cytosol | 2.3.1.15 | V3C99_017416 | 12573444, 17170135, 17389595
MAR00500 | (13Z)-octadecenoyl-CoA + sn-glycerol-3-phosphate → 1-acylglycerol-3P-13-octade + CoA | cytosol | 2.3.1.15 | V3C99_017416 | 12573444, 17170135, 17389595
MAR00501 | cis-vaccenoyl-CoA + sn-glycerol-3-phosphate → 1-acylglycerol-3P-cis-vac + CoA | cytosol | 2.3.1.15 | V3C99_017416 | 12573444, 17170135, 17389595
MAR00502 | oleoyl-CoA + sn-glycerol-3-phosphate → 1-acylglycerol-3P-ol + CoA | cytosol | 2.3.1.15 | V3C99_017416 | 12573444, 17170135, 17389595
MAR00503 | (9E)-octadecenoyl-CoA + sn-glycerol-3-phosphate → 1-acylglycerol-3P-9-octade + CoA | cytosol | 2.3.1.15 | V3C99_017416 | 12573444, 17170135, 17389595
MAR00504 | (7Z)-octadecenoyl-CoA + sn-glycerol-3-phosphate → 1-acylglycerol-3P-7-octade + CoA | cytosol | 2.3.1.15 | V3C99_017416 | 12573444, 17170135, 17389595
MAR00505 | (6Z,9Z)-octadecadienoyl-CoA + sn-glycerol-3-phosphate → 1-acylglycerol-3P-6,9-octa + CoA | cytosol | 2.3.1.15 | V3C99_017416 | 12573444, 17170135, 17389595
MAR00506 | nonadecanoyl-CoA + sn-glycerol-3-phosphate → 1-acylglycerol-3P-nanode + CoA | cytosol | 2.3.1.15 | V3C99_017416 | -
MAR00507 | eicosanoyl-CoA + sn-glycerol-3-phosphate → 1-acylglycerol-3P-eico + CoA | cytosol | 2.3.1.15 | V3C99_017416 | 12573444, 17170135, 17389595
MAR00508 | (13Z)-eicosenoyl-CoA + sn-glycerol-3-phosphate → 1-acylglycerol-3P-13-eicose + CoA | cytosol | 2.3.1.15 | V3C99_017416 | 12573444, 17170135, 17389595
MAR00509 | (11Z)-eicosenoyl-CoA + sn-glycerol-3-phosphate → 1-acylglycerol-3P-11-eico + CoA | cytosol | 2.3.1.15 | V3C99_017416 | 12573444, 17170135, 17389595
MAR00510 | 9-eicosenoyl-CoA + sn-glycerol-3-phosphate → 1-acylglycerol-3P-9-eicose + CoA | cytosol | 2.3.1.15 | V3C99_017416 | 12573444, 17170135, 17389595
MAR00511 | (8Z,11Z)-eicosadienoyl-CoA + sn-glycerol-3-phosphate → 1-acylglycerol-3P-8,11-eico + CoA | cytosol | 2.3.1.15 | V3C99_017416 | 12573444, 17170135, 17389595
MAR00512 | (5Z,8Z,11Z)-eicosatrienoyl-CoA + sn-glycerol-3-phosphate → 1-acylglycerol-3P-5,8,11-eico + CoA | cytosol | 2.3.1.15 | V3C99_017416 | 12573444, 17170135, 17389595
MAR00513 | heneicosanoyl-CoA + sn-glycerol-3-phosphate → 1-acylglycerol-3P-heneico + CoA | cytosol | 2.3.1.15 | V3C99_017416 | -
MAR00514 | docosanoyl-CoA + sn-glycerol-3-phosphate → 1-acylglycerol-3P-docosa + CoA | cytosol | 2.3.1.15 | V3C99_017416 | 12573444, 17170135, 17389595
MAR00515 | (13Z)-docosenoyl-CoA + sn-glycerol-3-phosphate → 1-acylglycerol-3P-13-docose + CoA | cytosol | 2.3.1.15 | V3C99_017416 | 12573444, 17170135, 17389595
MAR00516 | (11Z)-docosenoyl-CoA + sn-glycerol-3-phosphate → 1-acylglycerol-3P-11-docose + CoA | cytosol | 2.3.1.15 | V3C99_017416 | 12573444, 17170135, 17389595
MAR00517 | sn-glycerol-3-phosphate + tricosanoyl-CoA → 1-acylglycerol-3P-trico + CoA | cytosol | 2.3.1.15 | V3C99_017416 | 12573444, 17170135, 17389595
MAR00518 | sn-glycerol-3-phosphate + tetracosanoyl-CoA → 1-acylglycerol-3P-tetraco + CoA | cytosol | 2.3.1.15 | V3C99_017416 | 12573444, 17170135, 17389595
MAR00519 | (15Z)-tetracosenoyl-CoA + sn-glycerol-3-phosphate → 1-acylglycerol-3P-15-tetra + CoA | cytosol | 2.3.1.15 | V3C99_017416 | 12573444, 17170135, 17389595
MAR00520 | hexacosanoyl-CoA + sn-glycerol-3-phosphate → 1-acylglycerol-3P-hexacosa + CoA | cytosol | 2.3.1.15 | V3C99_017416 | 12573444, 17170135, 17389595
MAR00521 | hexacosenoyl-CoA + sn-glycerol-3-phosphate → 1-acylglycerol-3P-hexecose + CoA | cytosol | 2.3.1.15 | V3C99_017416 | 12573444, 17170135, 17389595
MAR00522 | linolenoyl-CoA + sn-glycerol-3-phosphate → 1-acylglycerol-3P-linolen + CoA | cytosol | 2.3.1.15 | V3C99_017416 | 12573444, 17170135, 17389595
MAR00523 | (6Z,9Z,12Z,15Z)-octadecatetraenoyl-CoA + sn-glycerol-3-phosphate → 1-acylglycerol-3P-6,9,12,15-octa + CoA | cytosol | 2.3.1.15 | V3C99_017416 | 12573444, 17170135, 17389595
MAR00524 | (8Z,11Z,14Z,17Z)-eicosatetraenoyl-CoA + sn-glycerol-3-phosphate → 1-acylglycerol-3P-8,11,14,17-eico + CoA | cytosol | 2.3.1.15 | V3C99_017416 | 12573444, 17170135, 17389595
MAR00525 | (5Z,8Z,11Z,14Z,17Z)-eicosapentaenoyl-CoA + sn-glycerol-3-phosphate → 1-acylglycerol-3P-5,8,11,14,17-eico + CoA | cytosol | 2.3.1.15 | V3C99_017416 | 12573444, 17170135, 17389595
MAR00526 | (7Z,10Z,13Z,16Z,19Z)-docosapentaenoyl-CoA + sn-glycerol-3-phosphate → 1-acylglycerol-3P-7,10,13,16,19-docosa + CoA | cytosol | 2.3.1.15 | V3C99_017416 | 12573444, 17170135, 17389595
MAR00527 | (9Z,12Z,15Z,18Z,21Z)-tetracosapentaenoyl-CoA + sn-glycerol-3-phosphate → 1-acylglycerol-3P-9,12,15,18,21-tetra + CoA | cytosol | 2.3.1.15 | V3C99_017416 | 12573444, 17170135, 17389595
MAR00528 | (6Z,9Z,12Z,15Z,18Z,21Z)-tetracosahexaenoyl-CoA + sn-glycerol-3-phosphate → 1-acylglycerol-3P-6,9,12,15,18,21-tetra + CoA | cytosol | 2.3.1.15 | V3C99_017416 | 12573444, 17170135, 17389595
MAR00529 | (4Z,7Z,10Z,13Z,16Z,19Z)-docosahexaenoyl-CoA + sn-glycerol-3-phosphate → 1-acylglycerol-3P-4,7,10,13,16,19-doco + CoA | cytosol | 2.3.1.15 | V3C99_017416 | 12573444, 17170135, 17389595
MAR00530 | (11Z,14Z,17Z)-eicosatrienoyl-CoA + sn-glycerol-3-phosphate → 1-acylglycerol-3P-11,14,17-eico + CoA | cytosol | 2.3.1.15 | V3C99_017416 | 12573444, 17170135, 17389595
MAR00531 | 13,16,19-docosatrienoyl-CoA + sn-glycerol-3-phosphate → 1-acylglycerol-3P-13,16,19-doco + CoA | cytosol | 2.3.1.15 | V3C99_017416 | 12573444, 17170135, 17389595
MAR00532 | 10,13,16,19-docosatetraenoyl-CoA + sn-glycerol-3-phosphate → 1-acylglycerol-3P-10,13,16,19-doco + CoA | cytosol | 2.3.1.15 | V3C99_017416 | 12573444, 17170135, 17389595
MAR00533 | 12,15,18,21-tetracosatetraenoyl-CoA + sn-glycerol-3-phosphate → 1-acylglycerol-3P-12,15,18,21-tetra + CoA | cytosol | 2.3.1.15 | V3C99_017416 | 12573444, 17170135, 17389595
MAR00534 | linoleoyl-CoA + sn-glycerol-3-phosphate → 1-acylglycerol-3P-lin + CoA | cytosol | 2.3.1.15 | V3C99_017416 | 12573444, 17170135, 17389595
MAR00535 | gamma-linolenoyl-CoA + sn-glycerol-3-phosphate → 1-acylglycerol-3P-gamma-lin + CoA | cytosol | 2.3.1.15 | V3C99_017416 | 12573444, 17170135, 17389595
MAR00536 | dihomo-gamma-linolenoyl-CoA + sn-glycerol-3-phosphate → 1-acylglycerol-3P-dihomo-gamma + CoA | cytosol | 2.3.1.15 | V3C99_017416 | 12573444, 17170135, 17389595
MAR00537 | arachidonyl-CoA + sn-glycerol-3-phosphate → 1-acylglycerol-3P-arach + CoA | cytosol | 2.3.1.15 | V3C99_017416 | 12573444, 17170135, 17389595
MAR00538 | (7Z,10Z,13Z,16Z)-docosatetraenoyl-CoA + sn-glycerol-3-phosphate → 1-acylglycerol-3P-7,10,13,16-docosa + CoA | cytosol | 2.3.1.15 | V3C99_017416 | 12573444, 17170135, 17389595
MAR00539 | (9Z,12Z,15Z,18Z)-tetracosatetraenoyl-CoA + sn-glycerol-3-phosphate → 1-acylglycerol-3P-9,12,15,18-tetraco + CoA | cytosol | 2.3.1.15 | V3C99_017416 | 12573444, 17170135, 17389595
MAR00540 | (6Z,9Z,12Z,15Z,18Z)-tetracosapentaenoyl-CoA + sn-glycerol-3-phosphate → 1-acylglycerol-3P-6,9,12,15,18-tetraco + CoA | cytosol | 2.3.1.15 | V3C99_017416 | 12573444, 17170135, 17389595
MAR00541 | (4Z,7Z,10Z,13Z,16Z)-docosapentaenoyl-CoA + sn-glycerol-3-phosphate → 1-acylglycerol-3P-4,7,10,13,16-docosa + CoA | cytosol | 2.3.1.15 | V3C99_017416 | 12573444, 17170135, 17389595
MAR00542 | (11Z,14Z)-eicosadienoyl-CoA + sn-glycerol-3-phosphate → 1-acylglycerol-3P-11,14-eicosa + CoA | cytosol | 2.3.1.15 | V3C99_017416 | 12573444, 17170135, 17389595
MAR00543 | (13Z,16Z)-docosadienoyl-CoA + sn-glycerol-3-phosphate → 1-acylglycerol-3P-13,16-docosa + CoA | cytosol | 2.3.1.15 | V3C99_017416 | 12573444, 17170135, 17389595
MAR00544 | 10,13,16-docosatrienoyl-CoA + sn-glycerol-3-phosphate → 1-acylglycerol-3P-10,13,16-docosa + CoA | cytosol | 2.3.1.15 | V3C99_017416 | 12573444, 17170135, 17389595
acyl-CoA:1-acyl-sn-glycerol-3-phosphate 2-O-acyltransferase | 1-acylglycerol-3P pool + acyl-CoA pool → CoA + phosphatidate-LD-TAG pool | cytosol | 2.3.1.51 | V3C99_003601 or V3C99_004335 or V3C99_018559 | 16620771
1,2-diacyl-sn-glycerol 3-phosphate phosphohydrolase | H2O + phosphatidate-LD-TAG pool → 1,2-diacylglycerol-LD-TAG pool + Pi | cytosol | 3.1.3.4 | V3C99_010606 or V3C99_014798 | 15258914, 8403799
ethanolamine-phosphate phosphate-lyase (deaminating | ethanolamine-phosphate + H2O → acetaldehyde + H+ + NH3 + Pi | cytosol | 4.2.3.2 | V3C99_007180 | 5498429
Glycerone phosphate phosphohydrolase | DHAP + H2O ⇌ glycerone + Pi | extracellular | 3.1.3.1 | V3C99_008215 | 1730777, 3042787
phosphatidylcholine 2-acylhydrolase | H2O + PC-LD pool → 2-lysolecithin pool + H+ + fatty acid pool | lysosome | 3.1.1.4 | V3C99_013268 or V3C99_018498 | 11275266, 14744027, 7356635
CDPethanolamine:1-alkyl-2-acylglycerol ethanolaminephosphotransferase | 1-alkyl-2-acylglycerol + CDP-ethanolamine → 1-alkyl-2-acylglycerophosphoethanolamine + CMP + H+ | cytosol | 2.7.8.1 | V3C99_003914 or V3C99_017086 | -